Organism: Paludibacter propionicigenes WB4, genome GCF_000183135.1 (Bacteroidota); 1 of 1 orthologous groups of one pathway present.

- Eda, 2-keto-3-deoxy-6-phosphogluconate aldolase (COG0800; EC 4.1.2.14): PALPR_RS02755 (WP_013444085.1, 221 aa)
  2-dehydro-3-deoxy-6-phospho-D-gluconate = D-glyceraldehyde 3-phosphate + pyruvate

Pathway or system: Entner-Doudoroff pathway.
